Tp57577_TGAC_v2_gene26244 targets
Trifolium pratense, PlantRegMap

Method: promoter motif matches that lie in conserved elements or pass the FunTFBS conservation filter

Targets with a functional binding site (FunTFBS) (74):
Tp57577_TGAC_v2_gene17521, Tp57577_TGAC_v2_gene30093, Tp57577_TGAC_v2_gene37323, Tp57577_TGAC_v2_gene17888, Tp57577_TGAC_v2_gene12831, Tp57577_TGAC_v2_gene7753, Tp57577_TGAC_v2_gene30532, Tp57577_TGAC_v2_gene27036, Tp57577_TGAC_v2_gene6047, Tp57577_TGAC_v2_gene23752, Tp57577_TGAC_v2_gene23201, Tp57577_TGAC_v2_gene13338, Tp57577_TGAC_v2_gene4924, Tp57577_TGAC_v2_gene8654, Tp57577_TGAC_v2_gene32535, Tp57577_TGAC_v2_gene31496, Tp57577_TGAC_v2_gene34892, Tp57577_TGAC_v2_gene21897, Tp57577_TGAC_v2_gene5186, Tp57577_TGAC_v2_gene17078, Tp57577_TGAC_v2_gene30383, Tp57577_TGAC_v2_gene28692, Tp57577_TGAC_v2_gene19592, Tp57577_TGAC_v2_gene25075, Tp57577_TGAC_v2_gene17343,
Tp57577_TGAC_v2_gene10935, Tp57577_TGAC_v2_gene1775, Tp57577_TGAC_v2_gene36689, Tp57577_TGAC_v2_gene2221, Tp57577_TGAC_v2_gene5835, Tp57577_TGAC_v2_gene15789, Tp57577_TGAC_v2_gene16525, Tp57577_TGAC_v2_gene25286, Tp57577_TGAC_v2_gene22896, Tp57577_TGAC_v2_gene32560, Tp57577_TGAC_v2_gene29445, Tp57577_TGAC_v2_gene18594, Tp57577_TGAC_v2_gene6763, Tp57577_TGAC_v2_gene37183, Tp57577_TGAC_v2_gene2203, Tp57577_TGAC_v2_gene15541, Tp57577_TGAC_v2_gene17846, Tp57577_TGAC_v2_gene25264, Tp57577_TGAC_v2_gene5898, Tp57577_TGAC_v2_gene3261, Tp57577_TGAC_v2_gene9811, Tp57577_TGAC_v2_gene336, Tp57577_TGAC_v2_gene22545, Tp57577_TGAC_v2_gene16409, Tp57577_TGAC_v2_gene5647,
Tp57577_TGAC_v2_gene16040, Tp57577_TGAC_v2_gene23801, Tp57577_TGAC_v2_gene4122, Tp57577_TGAC_v2_gene20023, Tp57577_TGAC_v2_gene5659, Tp57577_TGAC_v2_gene26924, Tp57577_TGAC_v2_gene26898, Tp57577_TGAC_v2_gene5961, Tp57577_TGAC_v2_gene1770, Tp57577_TGAC_v2_gene17087, Tp57577_TGAC_v2_gene2961, Tp57577_TGAC_v2_gene29022, Tp57577_TGAC_v2_gene16569, Tp57577_TGAC_v2_gene38995, Tp57577_TGAC_v2_gene6263, Tp57577_TGAC_v2_gene2161, Tp57577_TGAC_v2_gene3367, Tp57577_TGAC_v2_gene23468, Tp57577_TGAC_v2_gene5363, Tp57577_TGAC_v2_gene19285, Tp57577_TGAC_v2_gene32185, Tp57577_TGAC_v2_gene31563, Tp57577_TGAC_v2_gene13040, Tp57577_TGAC_v2_gene38643

Targets with a motif in a conserved element (163):
Tp57577_TGAC_v2_gene10090, Tp57577_TGAC_v2_gene10097, Tp57577_TGAC_v2_gene10731, Tp57577_TGAC_v2_gene11174, Tp57577_TGAC_v2_gene11567, Tp57577_TGAC_v2_gene11916, Tp57577_TGAC_v2_gene12665, Tp57577_TGAC_v2_gene1294, Tp57577_TGAC_v2_gene13078, Tp57577_TGAC_v2_gene1312, Tp57577_TGAC_v2_gene13178, Tp57577_TGAC_v2_gene13332, Tp57577_TGAC_v2_gene1349, Tp57577_TGAC_v2_gene13501, Tp57577_TGAC_v2_gene13640, Tp57577_TGAC_v2_gene13687, Tp57577_TGAC_v2_gene13900, Tp57577_TGAC_v2_gene14225, Tp57577_TGAC_v2_gene14550, Tp57577_TGAC_v2_gene14654, Tp57577_TGAC_v2_gene15341, Tp57577_TGAC_v2_gene15394, Tp57577_TGAC_v2_gene15483, Tp57577_TGAC_v2_gene15516, Tp57577_TGAC_v2_gene15635,
Tp57577_TGAC_v2_gene1576, Tp57577_TGAC_v2_gene1589, Tp57577_TGAC_v2_gene16138, Tp57577_TGAC_v2_gene16413, Tp57577_TGAC_v2_gene16501, Tp57577_TGAC_v2_gene16574, Tp57577_TGAC_v2_gene16583, Tp57577_TGAC_v2_gene16696, Tp57577_TGAC_v2_gene17261, Tp57577_TGAC_v2_gene17583, Tp57577_TGAC_v2_gene17727, Tp57577_TGAC_v2_gene1804, Tp57577_TGAC_v2_gene18514, Tp57577_TGAC_v2_gene1861, Tp57577_TGAC_v2_gene18867, Tp57577_TGAC_v2_gene1911, Tp57577_TGAC_v2_gene19206, Tp57577_TGAC_v2_gene19361, Tp57577_TGAC_v2_gene19513, Tp57577_TGAC_v2_gene19520, Tp57577_TGAC_v2_gene19537, Tp57577_TGAC_v2_gene19574, Tp57577_TGAC_v2_gene19609, Tp57577_TGAC_v2_gene20126, Tp57577_TGAC_v2_gene2033,
Tp57577_TGAC_v2_gene21261, Tp57577_TGAC_v2_gene21287, Tp57577_TGAC_v2_gene21654, Tp57577_TGAC_v2_gene21742, Tp57577_TGAC_v2_gene21851, Tp57577_TGAC_v2_gene22000, Tp57577_TGAC_v2_gene22289, Tp57577_TGAC_v2_gene2236, Tp57577_TGAC_v2_gene22536, Tp57577_TGAC_v2_gene23009, Tp57577_TGAC_v2_gene23147, Tp57577_TGAC_v2_gene23458, Tp57577_TGAC_v2_gene23732, Tp57577_TGAC_v2_gene23759, Tp57577_TGAC_v2_gene23851, Tp57577_TGAC_v2_gene24166, Tp57577_TGAC_v2_gene24788, Tp57577_TGAC_v2_gene25073, Tp57577_TGAC_v2_gene25104, Tp57577_TGAC_v2_gene25163, Tp57577_TGAC_v2_gene25172, Tp57577_TGAC_v2_gene25499, Tp57577_TGAC_v2_gene25597, Tp57577_TGAC_v2_gene25636, Tp57577_TGAC_v2_gene25734,
Tp57577_TGAC_v2_gene25919, Tp57577_TGAC_v2_gene26061, Tp57577_TGAC_v2_gene26087, Tp57577_TGAC_v2_gene26173, Tp57577_TGAC_v2_gene2624, Tp57577_TGAC_v2_gene26276, Tp57577_TGAC_v2_gene2630, Tp57577_TGAC_v2_gene26876, Tp57577_TGAC_v2_gene26900, Tp57577_TGAC_v2_gene26997, Tp57577_TGAC_v2_gene27011, Tp57577_TGAC_v2_gene27061, Tp57577_TGAC_v2_gene27128, Tp57577_TGAC_v2_gene27463, Tp57577_TGAC_v2_gene27507, Tp57577_TGAC_v2_gene27508, Tp57577_TGAC_v2_gene2866, Tp57577_TGAC_v2_gene28857, Tp57577_TGAC_v2_gene29176, Tp57577_TGAC_v2_gene29728, Tp57577_TGAC_v2_gene30325, Tp57577_TGAC_v2_gene31080, Tp57577_TGAC_v2_gene31181, Tp57577_TGAC_v2_gene31602, Tp57577_TGAC_v2_gene31636,
Tp57577_TGAC_v2_gene31637, Tp57577_TGAC_v2_gene31692, Tp57577_TGAC_v2_gene31710, Tp57577_TGAC_v2_gene3190, Tp57577_TGAC_v2_gene32202, Tp57577_TGAC_v2_gene33573, Tp57577_TGAC_v2_gene33611, Tp57577_TGAC_v2_gene33716, Tp57577_TGAC_v2_gene33746, Tp57577_TGAC_v2_gene34151, Tp57577_TGAC_v2_gene3419, Tp57577_TGAC_v2_gene35508, Tp57577_TGAC_v2_gene35529, Tp57577_TGAC_v2_gene35546, Tp57577_TGAC_v2_gene35695, Tp57577_TGAC_v2_gene35976, Tp57577_TGAC_v2_gene36673, Tp57577_TGAC_v2_gene36738, Tp57577_TGAC_v2_gene36913, Tp57577_TGAC_v2_gene36928, Tp57577_TGAC_v2_gene37136, Tp57577_TGAC_v2_gene37194, Tp57577_TGAC_v2_gene37293, Tp57577_TGAC_v2_gene37316, Tp57577_TGAC_v2_gene37370,
Tp57577_TGAC_v2_gene37430, Tp57577_TGAC_v2_gene3746, Tp57577_TGAC_v2_gene37618, Tp57577_TGAC_v2_gene38026, Tp57577_TGAC_v2_gene38103, Tp57577_TGAC_v2_gene38167, Tp57577_TGAC_v2_gene38464, Tp57577_TGAC_v2_gene38582, Tp57577_TGAC_v2_gene3867, Tp57577_TGAC_v2_gene38702, Tp57577_TGAC_v2_gene38880, Tp57577_TGAC_v2_gene38935, Tp57577_TGAC_v2_gene38940, Tp57577_TGAC_v2_gene39043, Tp57577_TGAC_v2_gene39124, Tp57577_TGAC_v2_gene39172, Tp57577_TGAC_v2_gene39209, Tp57577_TGAC_v2_gene39229, Tp57577_TGAC_v2_gene39478, Tp57577_TGAC_v2_gene4029, Tp57577_TGAC_v2_gene40356, Tp57577_TGAC_v2_gene4931, Tp57577_TGAC_v2_gene5218, Tp57577_TGAC_v2_gene5227, Tp57577_TGAC_v2_gene5229,
Tp57577_TGAC_v2_gene5652, Tp57577_TGAC_v2_gene5771, Tp57577_TGAC_v2_gene5922, Tp57577_TGAC_v2_gene6063, Tp57577_TGAC_v2_gene6309, Tp57577_TGAC_v2_gene6758, Tp57577_TGAC_v2_gene6977, Tp57577_TGAC_v2_gene7960, Tp57577_TGAC_v2_gene8228, Tp57577_TGAC_v2_gene8528, Tp57577_TGAC_v2_gene9142, Tp57577_TGAC_v2_gene9752, Tp57577_TGAC_v2_gene9902
